Siroheme biosynthesis in Dialister invisus DSM 15470

Class: Porphyrin-containing compound metabolism. Proteins placed by automatic annotation (unreviewed entries).

Sub-pathway: sirohydrochlorin from precorrin-2
Step 1 of 1: precorrin-2 dehydrogenase (EC 1.3.1.76). Genes: GCWU000321_00726 (C9LMH3)
  precorrin-2 + NAD(+) = sirohydrochlorin + NADH + 2 H(+) [RHEA:15613]
